Organism: Phascolarctobacterium succinatutens YIT 12067
Category: Metabolite Pathway / Metabolic
Propagated by homology from SMP0002052

Description:
Wild-Type E.coli K-12 can not directly use D-arabinose as a sole source of carbon and energy; hence, E.coli uses the enzymes of the fucose degradation pathway to degrade D-arabinose for further utilization. D-arabinose can be metabolized to form dihydroxy-acetone phosphate for entering the central metabolism. Glycolaldehyde can be further catalyzed to form glycolic acid by lactaldehyde dehydrogenase.

Compounds and other labels in the diagram:
Adenosine monophosphate; Adenosine triphosphate; D-arabinopyranose; D-Ribulose; D-Ribulose-1-phosphate; Glycerone phosphate; Glycolaldehyde; Glycolic acid; Hydrogen Ion; NAD; NADH; Protein; Water

Pathway: D-Arabinose Degradation I (SMP0343338)